Protein translocation > mitochondrion > inner mitochondrion membrane TIM translocation system > dual-localized regulatory component PRAT3/B14.7
Lotus japonicus, MapMan bin assignment (MapMan store resource 543)

Identifier: 23.2.2.5
Parent bin: Protein translocation > mitochondrion > inner mitochondrion membrane TIM translocation system

Genes assigned to this bin (1):
- lotjagi1g1v0724800
